# Novobiocin biosynthesis - Halomonas piscis
KEGG pathway hpis00401
Organism: Halomonas piscis (Prokaryotes > Bacteria > other Gammaproteobacteria > Halomonas)
Genes are placed on KEGG's reference pathway by orthology. The organism may not use every step.
Class: Metabolism > Biosynthesis of other secondary metabolites

Reactions
  L-Tyrosine <=> 3-(4-Hydroxyphenyl)pyruvate. L-Tyrosine + 2-Oxoglutarate <=> 3-(4-Hydroxyphenyl)pyruvate + L-Glutamate (R00734, EC 2.6.1.1, 2.6.1.9). Catalysed by aspartate aminotransferase: P1P91_09385; histidinol-phosphate aminotransferase: P1P91_11980, hisC (P1P91_03045).
  Prephenate => 3-(4-Hydroxyphenyl)pyruvate. Prephenate + NAD+ <=> 3-(4-Hydroxyphenyl)pyruvate + CO2 + NADH + H+ (R01728, EC 1.3.1.12). Catalysed by cyclohexadieny/prephenate dehydrogenase / 3-phosphoshikimate 1-carboxyvinyltransferase: P1P91_08855.
